Predicted complex GNL1-LYSMD1-TUB-TULP1 and others
Organism: Homo sapiens
Complex Portal accession: CPX-23999

Components:
- TULP1 (Tubby-related protein 1, UniProt O00294)
- TULP3 (Tubby-related protein 3, UniProt O75386)
- GNL1 (Guanine nucleotide-binding protein-like 1, UniProt P36915)
- TUB (Tubby protein homolog, UniProt P50607)
- LYSMD1 (LysM and putative peptidoglycan-binding domain-containing protein 1, UniProt Q96S90)

hu.MAP: huMAP3_08110.1
Evidence: machine learning method evidence used in automatic assertion (ECO:0008004)